A KEGG organism pathway
Organism: Chlorobium phaeobacteroides BS1 (Prokaryotes > Bacteria > Chlorobiota > Chlorobium)
The steps and any description are KEGG's general ones. This genome's genes are matched to them by orthology.

Genes:
  Cphamn1_1405: 8-oxoguanine DNA glycosylase domain protein [K03660; EC 3.2.2.-, 4.2.99.18]
  Cphamn1_0493: endonuclease III [K10773; EC 3.2.2.-, 4.2.99.18]
  Cphamn1_1296: HhH-GPD family protein [K03575; EC 3.2.2.31]
  Cphamn1_2088: DNA-3-methyladenine glycosylase [K03652; EC 3.2.2.21]
  Cphamn1_0365: phage SPO1 DNA polymerase-related protein [K21929; EC 3.2.2.27]
  Cphamn1_0161: exodeoxyribonuclease III Xth [K01142; EC 3.1.11.2]
  Cphamn1_1882: apurinic endonuclease Apn1 [K01151; EC 3.1.21.2]
  Cphamn1_0540: DNA polymerase I [K02335; EC 2.7.7.7]
  Cphamn1_1795: single-stranded-DNA-specific exonuclease RecJ [K07462; EC 3.1.-.-]
  Cphamn1_0463: DNA ligase, NAD-dependent [K01972; EC 6.5.1.2]

Name of this pathway: Base excision repair - Chlorobium phaeobacteroides BS1
KEGG pathway cpb03410
Class: Genetic Information Processing > Replication and repair

Base excision repair (BER) is the predominant DNA damage repair pathway for the processing of small base lesions, derived from oxidation and alkylation damages. BER is normally defined as DNA repair initiated by lesion-specific DNA glycosylases and completed by either of the two sub-pathways: short-patch BER where only one nucleotide is replaced and long-patch BER where 2-13 nucleotides are replaced. Each sub-pathway of BER relies on the formation of protein complexes that assemble at the site of the DNA lesion and facilitate repair in a coordinated fashion. This process of complex formation appears to provide an increase in specificity and efficiency to the BER pathway, thereby facilitating the maintenance of genome integrity by preventing the accumulation of highly toxic repair intermediates.
